Tricarboxylic acid cycle in Vineibacter terrae

Class: Carbohydrate metabolism. Proteins placed by automatic annotation (unreviewed entries).

Sub-pathway: isocitrate from oxaloacetate
Step 1 of 2: citrate synthase (unknown stereospecificity) (EC 2.3.3.16); citrate (Si)-synthase (EC 2.3.3.1). Genes: gltA (FHP25_11035, A0A5C8PP64)
  oxaloacetate + acetyl-CoA + H2O = citrate + CoA + H(+) [RHEA:16845]
Step 1 of 2: citrate synthase (unknown stereospecificity) (EC 2.3.3.16); citrate (Si)-synthase (EC 2.3.3.1); 2-methylcitrate synthase (EC 2.3.3.5). Genes: prpC (FHP25_02440, A0A5C8PVA4)
  oxaloacetate + acetyl-CoA + H2O = citrate + CoA + H(+) [RHEA:16845]
  propanoyl-CoA + oxaloacetate + H2O = (2S,3S)-2-methylcitrate + CoA + H(+) [RHEA:23780]
Step 2 of 2: aconitate hydratase (EC 4.2.1.3); 2-methylisocitrate dehydratase (EC 4.2.1.99). Genes: acnA (FHP25_18965, A0A5C8PKD7)
  citrate = D-threo-isocitrate [RHEA:10336]
  (2S,3R)-3-hydroxybutane-1,2,3-tricarboxylate = 2-methyl-cis-aconitate + H2O [RHEA:17941]

Sub-pathway: succinate from succinyl-CoA (ligase route)
Step 1 of 1: succinate--CoA ligase (ADP-forming) (EC 6.2.1.5); succinate--CoA ligase (GDP-forming) (EC 6.2.1.4). Genes: sucD (FHP25_33110, A0A5C8PAL9)
  succinate + ATP + CoA = succinyl-CoA + ADP + phosphate [RHEA:17661]
  GTP + succinate + CoA = succinyl-CoA + GDP + phosphate [RHEA:22120]
Step 1 of 1: succinate--CoA ligase (ADP-forming) (EC 6.2.1.5); succinate--CoA ligase (GDP-forming) (EC 6.2.1.4); malate--CoA ligase (EC 6.2.1.9). Genes: sucC (FHP25_33115, A0A5C8PAD8)
  succinate + ATP + CoA = succinyl-CoA + ADP + phosphate [RHEA:17661]
  GTP + succinate + CoA = succinyl-CoA + GDP + phosphate [RHEA:22120]
  (S)-malate + ATP + CoA = (S)-malyl-CoA + ADP + phosphate [RHEA:26193]

Sub-pathway: fumarate from succinate (eukaryal route)
Step 1 of 1: succinate dehydrogenase (EC 1.3.5.1). Genes: FHP25_33255 (A0A5C8PBE2), FHP25_33250 (A0A5C8PCH6), FHP25_27635 (A0A5C8PFT5)
  a quinone + succinate = fumarate + a quinol [RHEA:40523]

Sub-pathway: (S)-malate from fumarate
Step 1 of 1: fumarate hydratase (EC 4.2.1.2). Genes: fumC (FHP25_38310, A0A5C8P8N4)
  (S)-malate = fumarate + H2O [RHEA:12460]

Not placed at a step:
Other members. Genes: sdhD (FHP25_33260, A0A5C8PAD5), FHP25_35695 (A0A5C8PAW1), FHP25_01100 (A0A5C8PW57), FHP25_01105 (A0A5C8PWA9), FHP25_01590 (A0A5C8PWJ2)
